Pathway: beta-Alanine metabolism - Kordiimonas sp. SCSIO 12610
KEGG pathway koz00410
Organism: Kordiimonas sp. SCSIO 12610 (Prokaryotes > Bacteria > Alphaproteobacteria > Kordiimonas)
Genes are placed on KEGG's reference pathway by orthology. The organism may not use every step.
Only part of this genome's gene assignments is listed here.
Class: Metabolism > Metabolism of other amino acids

## Reactions
* 3-Oxopropanoate => Acetyl-CoA. 3-Oxopropanoate + CoA + NAD+ <=> Acetyl-CoA + CO2 + NADH + H+ (R00705, EC 1.2.1.18, 1.2.1.27). Catalysed by malonate-semialdehyde dehydrogenase (acetylating) / methylmalonate-semialdehyde dehydrogenase: KFF44_02515.
* 3-Oxopropanoate => Acetyl-CoA. 3-Oxopropanoate + CoA + NADP+ <=> Acetyl-CoA + CO2 + NADPH + H+ (R00706, EC 1.2.1.18). Catalysed by malonate-semialdehyde dehydrogenase (acetylating) / methylmalonate-semialdehyde dehydrogenase: KFF44_02515.
* beta-Alanine <=> 3-Oxopropanoate. beta-Alanine + 2-Oxoglutarate <=> 3-Oxopropanoate + L-Glutamate (R00908, EC 2.6.1.19). Catalysed by 4-aminobutyrate aminotransferase: KFF44_13085.
* beta-Alanine => Pantothenate. ATP + (R)-Pantoate + beta-Alanine <=> AMP + Diphosphate + Pantothenate (R02473, EC 6.3.2.1). Catalysed by pantoate--beta-alanine ligase: panC (KFF44_10650).
* L-Aspartate => beta-Alanine. L-Aspartate <=> beta-Alanine + CO2 (R00489, EC 4.1.1.11). Catalysed by aspartate 1-decarboxylase: KFF44_10450.
